Pathway: Streptomycin biosynthesis - Moritella yayanosii
KEGG pathway mya00521
Organism: Moritella yayanosii (Prokaryotes > Bacteria > other Gammaproteobacteria > Moritella)
Projected from a reference pathway through KEGG orthologs, so not all of it need apply to this organism.
Class: Metabolism > Biosynthesis of other secondary metabolites

Streptomycin is an aminocyclitol-aminoglycoside antibiotic produced by Streptomyces griseus. Streptomycin consists of aminocyclitol (streptidine), 6-deoxyhexose (streptose), and N-methyl-L-glucosamine moieties, which are formed by independent biosynthetic pathways. All of the moieties are derived from D-glucose. The streptidine moiety is synthesized via myo-inositol, which is then oxidized at C-1 and transaminated to give scyllo-inosamine. After phosphorylation, the compound is transamidinated by arginine. The same procedure is repeated at the C-3 position. The streptose moiety is made from D-glucose via a dTDP-glucose pathway. The exact biosynthetic route for the N-methyl-L-glucosamine moiety is unknown, though the biosynthetic gene cluster have been proposed.

[dTDP-L-Rha biosynthesis, Glc-1P => dTDP-L-Rha (module M00793, complete in this genome)]
1. D-Glucose 1-phosphate => dTDP-glucose. dTTP + D-Glucose 1-phosphate <=> Diphosphate + dTDP-glucose (R02328, EC 2.7.7.24). Catalysed by glucose-1-phosphate thymidylyltransferase: rmlA (MORIYA_1212), rmlA (MORIYA_3683).
2. dTDP-glucose => dTDP-4-oxo-6-deoxy-D-glucose. dTDP-glucose <=> dTDP-4-oxo-6-deoxy-D-glucose + H2O (R06513, EC 4.2.1.46). Catalysed by dTDP-glucose 4,6-dehydratase: rmlB (MORIYA_1213), rmlB (MORIYA_3682).
3. dTDP-4-oxo-6-deoxy-D-glucose <=> dTDP-4-dehydro-beta-L-rhamnose (R06514, EC 5.1.3.13). Catalysed by dTDP-4-dehydrorhamnose 3,5-epimerase: rmlC (MORIYA_1211), rmlC (MORIYA_3685).
4. dTDP-4-dehydro-beta-L-rhamnose => dTDP-L-rhamnose. dTDP-L-rhamnose + NADP+ <=> dTDP-4-dehydro-beta-L-rhamnose + NADPH + H+ (R02777, EC 1.1.1.133). Catalysed by dTDP-4-dehydrorhamnose reductase: rmlD (MORIYA_1210), rmlD (MORIYA_3684).

[Further reactions]
  D-Glucose 1-phosphate <=> D-Glucose 6-phosphate (R08639, EC 5.4.2.2). Catalysed by phosphoglucomutase: pgm (MORIYA_0788).
  1D-myo-Inositol 3-phosphate => myo-Inositol. 1D-myo-Inositol 3-phosphate + H2O <=> myo-Inositol + Orthophosphate (R01187, EC 3.1.3.25). Catalysed by myo-inositol-1(or 4)-monophosphatase: suhB (MORIYA_2279).

[Compounds on the reference map, across all species]
D-Glucose; D-Glucose 6-phosphate; D-Glucose 1-phosphate; myo-Inositol; Streptomycin; dTDP-4-dehydro-beta-L-rhamnose; 2,4,6/3,5-Pentahydroxycyclohexanone; dTDP-glucose; Streptidine 6-phosphate; Streptomycin 6-phosphate; 1-Amino-1-deoxy-scyllo-inositol; Dihydrostreptomycin 6-phosphate; 1-Amino-1-deoxy-scyllo-inositol 4-phosphate; 1-Guanidino-1-deoxy-scyllo-inositol 4-phosphate; 1D-1-Guanidino-3-amino-1,3-dideoxy-scyllo-inositol; dTDP-L-rhamnose; dTDP-L-dihydrostreptose; 1D-myo-Inositol 3-phosphate; 1-Guanidino-1-deoxy-scyllo-inositol; 1D-1-Guanidino-1-deoxy-3-dehydro-scyllo-inositol; O-(1->4)-alpha-L-Dihydrostreptosyl-streptidine 6-phosphate; NDP-N-methyl-L-glucosamine; N1-Amidinostreptamine 6-phosphate; dTDP-4-oxo-6-deoxy-D-glucose

[Modules complete in this genome]
  dTDP-L-Rha biosynthesis, Glc-1P => dTDP-L-Rha (M00793)

[Drugs]
  Streptomycin (INN)

[Related pathways]
  Polyketide sugar unit biosynthesis
